# Carbapenem biosynthesis - Trichodesmium erythraeum
KEGG pathway ter00332
Organism: Trichodesmium erythraeum (Prokaryotes > Bacteria > Cyanobacteriota > Trichodesmium)
Derived from the reference map by orthology, which does not show that the pathway is active here.
Class: Metabolism > Biosynthesis of other secondary metabolites

Carbapenems are broad-spectrum beta-lactam antibiotics, which are often considered as the antibiotics of last resort. A naturally occurring carbapenem, thienamycin, was first discovered in Streptomyces cattleya. This diagram shows how a simple carbapenem, carbapenem-3-carboxylate, is synthesized from malonyl-CoA and pyrroline-5-carboxylate. For structurally complex carbapenems, such as thienamycin, olivanic acid, epi-thienamycin and carbapenems of the OA-6129 group, uncertainty remains about the mechanism and timing for the inversion of the C-5 carbapenam bridgehead, the desaturation of the C-2/C-3 bond and the attachment of the C-2 and C-6 side chains.

Reactions:
* L-Glutamate => L-Glutamyl 5-phosphate. ATP + L-Glutamate <=> ADP + L-Glutamyl 5-phosphate (R00239, EC 2.7.2.11). Catalysed by glutamate 5-kinase: Tery_1913.
* L-Glutamyl 5-phosphate => L-Glutamate 5-semialdehyde. L-Glutamate 5-semialdehyde + Orthophosphate + NADP+ <=> L-Glutamyl 5-phosphate + NADPH + H+ (R03313, EC 1.2.1.41). Catalysed by glutamate-5-semialdehyde dehydrogenase: Tery_2275.
